# Photosynthesis > photophosphorylation > photosystem I > PS-I complex > component PsaJ

Organism: Solanum lycopersicum
Source: MapMan bin assignment (PLAZA 5.0)

Genes assigned to this bin (2):
- Solyc01g067760.1
- psaJ (photosystem I subunit IX)

Identifier: 1.1.4.2.10
Parent bin: Photosynthesis > photophosphorylation > photosystem I > PS-I complex
